A KEGG organism pathway
Organism: Chthonomonas calidirosea (Prokaryotes > Bacteria > Armatimonadota > Chthonomonas)
The steps and any description are KEGG's general ones. This genome's genes are matched to them by orthology.

## Interactions and regulation (reference wiring, genes placed by orthology)
  Orthophosphate is linked to the complex of CCALI_02798 [pstB] + CCALI_02796 [pstC] (relation type not given).
  Lipopolysaccharide is linked to the complex of CCALI_02417 [wzt] + CCALI_00552 [wzm]/CCALI_01265 [wzm] (relation type not given).
  Lipopolysaccharide is linked to the complex of CCALI_01959 [lptB] + CCALI_01719 [lptG]/CCALI_01960 [lptG] (relation type not given).
  Heme is linked to the complex of CCALI_02902 [ccmA] + CCALI_00562 [ccmB] + CCALI_00561 [ccmC] (relation type not given).
  Maltose/Maltodextrin is linked to CCALI_00942 [msmX] (relation type not given).
  Galactose oligosaccharide/Cyclomaltodextrin/Maltodextrin is linked to CCALI_00942 [msmX] (relation type not given).
  L-Valine/L-Leucine/L-Isoleucine is linked to the complex of CCALI_00421 [livF] + CCALI_00420 [livG] + CCALI_00419 [livH] + CCALI_00418 [livK] (relation type not given).
  Melibiose/Raffinose/Isomaltotriose is linked to CCALI_00942 [msmX] (relation type not given).
  Mannitol/D-Sorbitol is linked to CCALI_00942 [msmX] (relation type not given).
  Sucrose/Maltose/alpha,alpha-Trehalose is linked to CCALI_00942 [msmX] (relation type not given).
  Cellobiose is linked to CCALI_00942 [msmX] (relation type not given).
  alpha-1,5-L-Arabinobiose/alpha-1,5-L-Arabinotriose/alpha-1,5-L-Arabinotetraose is linked to CCALI_00942 [msmX] (relation type not given).
  Chitobiose is linked to CCALI_00942 [msmX] (relation type not given).
  Phospholipid is linked to the complex of CCALI_01323 [mlaF] + CCALI_01324 [mlaE] + CCALI_01322 [mlaD] (relation type not given).
  D-Glucose/D-Mannose is linked to CCALI_00942 [msmX] (relation type not given).
  Adenosine/Inosine/Uridine is linked to the complex of CCALI_00095 [bmpA]/CCALI_00364 [bmpA] + CCALI_00092 [nupC]/CCALI_00304 [nupC] + CCALI_00094 [nupA]/CCALI_00306 [nupA] + CCALI_00093 [nupB]/CCALI_00305 [nupB] (relation type not given).
  AI-2/D-Ribose/D-Xylose is linked to the complex of CCALI_01101 [rbsA] + CCALI_00203 [rbsC] group (CCALI_00203 [rbsC], CCALI_00617 [rbsC], CCALI_00618 [rbsC], CCALI_00629 [rbsC], CCALI_00773 [rbsC], CCALI_01745 [rbsC]) + CCALI_00204 [rbsB] group (CCALI_00204 [rbsB], CCALI_00628 [rbsB], CCALI_00774 [rbsB], CCALI_01744 [rbsB]) (relation type not given).
  Cobalt ion is linked to the complex of CCALI_01547 [cbiM] + CCALI_01548 [cbiO] (relation type not given).
  Nickel is linked to the complex of CCALI_01547 [cbiM] + CCALI_01548 [cbiO] (relation type not given).
  Biotin is linked to CCALI_01227 [bioY] (relation type not given).
  Biotin is linked to CCALI_01227 [bioY] (relation type not given).

## Genes
  CCALI_00942: carbohydrate ABC transporter ATP-binding protein,CUT1 family (TC 3.A.1.1.-) [K10112; EC 7.5.2.-]
  CCALI_01322: ABC-type transport system involved in resistance to organic solvents, periplasmic component [K02067]
  CCALI_01324: ABC-type transport system involved in resistance to organic solvents, permease component [K02066]
  CCALI_01323: ABC-type transport system involved in resistance to organic solvents, ATPase component [K02065]
  CCALI_00095: nucleoside-binding protein [K07335]
  CCALI_00364: nucleoside-binding protein [K07335]
  CCALI_00093: nucleoside ABC transporter membrane protein [K23535]
  CCALI_00305: nucleoside ABC transporter membrane protein [K23535]
  CCALI_00092: nucleoside ABC transporter membrane protein [K23536]
  CCALI_00304: nucleoside ABC transporter membrane protein [K23536]
  CCALI_00094: nucleoside ABC transporter ATP-binding protein [K23537]
  CCALI_00306: nucleoside ABC transporter ATP-binding protein [K23537]
  CCALI_00204: monosaccharide ABC transporter substrate-binding protein, CUT2 family (TC 3.A.1.2.-) [K10439]
  CCALI_00628: ribose-binding protein [K10439]
  CCALI_00774: monosaccharide ABC transporter substrate-binding protein, CUT2 family (TC 3.A.1.2.-) [K10439]
  CCALI_01744: monosaccharide ABC transporter substrate-binding protein, CUT2 family (TC 3.A.1.2.-) [K10439]
  CCALI_00203: monosaccharide ABC transporter membrane protein,CUT2 family (TC 3.A.1.2.-) [K10440]
  CCALI_00617: monosaccharide ABC transporter membrane protein,CUT2 family (TC 3.A.1.2.-) [K10440]
  CCALI_00618: monosaccharide ABC transporter membrane protein,CUT2 family (TC 3.A.1.2.-) [K10440]
  CCALI_00629: monosaccharide ABC transporter membrane protein,CUT2 family (TC 3.A.1.2.-) [K10440]
  CCALI_00773: monosaccharide ABC transporter membrane protein,CUT2 family (TC 3.A.1.2.-) [K10440]
  CCALI_01745: ribose ABC transporter membrane protein [K10440]
  CCALI_01101: ABC-type sugar transport system, ATPase component [K10441; EC 7.5.2.7]
  CCALI_02796: phosphate ABC transporter, permease protein PstA/phosphate ABC transporter, permease protein PstC [K02037]
  CCALI_02798: phosphate ABC transporter ATP-binding protein,PhoT family (TC 3.A.1.7.1) [K02036; EC 7.3.2.1]
  CCALI_00418: amino acid/amide ABC transporter substrate-binding protein, HAAT family (TC 3.A.1.4.-) [K01999]
  CCALI_00419: amino acid/amide ABC transporter membrane protein 1, HAAT family (TC 3.A.1.4.-) [K01997]
  CCALI_00420: ABC-type branched-chain amino acid transport systems, ATPase component [K01995]
  CCALI_00421: amino acid/amide ABC transporter ATP-binding protein 2, HAAT family (TC 3.A.1.4.-) [K01996]
  CCALI_01547: cobalt ABC transporter, permease protein CbiQ [K02007]
  CCALI_01548: ABC-type cobalt transport system, ATPase component [K02006]
  CCALI_01227: Uncharacterized conserved protein [K03523]
  CCALI_00552: ABC-type polysaccharide/polyol phosphate export systems, permease component [K09690]
  CCALI_01265: ABC-type polysaccharide/polyol phosphate export systems, permease component [K09690]
  CCALI_02417: ABC-type polysaccharide/polyol phosphate transport system, ATPase component [K09691; EC 7.5.2.14]
  CCALI_00561: ABC-type transport system involved in cytochrome c biogenesis, permease component [K02195]
  CCALI_00562: ABC-type transport system involved in cytochrome c biogenesis, permease component [K02194]
  CCALI_02902: heme ABC exporter, ATP-binding protein CcmA [K02193; EC 7.6.2.5]
  CCALI_01719: Predicted permeases [K11720]
  CCALI_01960: Predicted permeases [K11720]
  CCALI_01959: ABC-type (unclassified) transport system, ATPase component [K06861; EC 7.5.2.5]
  CCALI_00088: Cell division protein [K09811]
  CCALI_00087: cell division ATP-binding protein FtsE [K09812]
  CCALI_01060: ABC-type multidrug transport system, ATPase and permease components [K11085; EC 7.5.2.6]
  CCALI_02227: ABC-type multidrug transport system, ATPase and permease components [K11085; EC 7.5.2.6]

Name of this pathway: ABC transporters - Chthonomonas calidirosea
KEGG pathway ccz02010
Class: Environmental Information Processing > Membrane transport
